PpGpp biosynthesis in Actinomadura rubrisoli

Class: Purine metabolism. Proteins placed by automatic annotation (unreviewed entries).

Sub-pathway: ppGpp from GTP
Step 1 of 2: GTP diphosphokinase (EC 2.7.6.5). Genes: E1298_37815 (A0A4R5A9P4)
  GTP + ATP = guanosine 3'-diphosphate 5'-triphosphate + AMP [RHEA:22088]
